Aminoacyl-tRNA synthetases in Weissella koreensis KACC 15510

Genome GCF_000219805.1 (Bacilli); 23 of 26 orthologous groups present.

- AlaS, Alanyl-tRNA synthetase (COG0013; EC 6.1.1.7): WKK_RS01470 (WP_006845745.1, 882 aa)
- AsnS, Aspartyl/asparaginyl-tRNA synthetase (COG0017; EC 6.1.1.22): WKK_RS06410 (WP_006845281.1, 431 aa)
- ArgS, Arginyl-tRNA synthetase (COG0018; EC 6.1.1.19): WKK_RS00595 (WP_006845508.1, 561 aa)
- AspS, Aspartyl-tRNA synthetase (COG0173; EC 6.1.1.12): WKK_RS05920 (WP_013989763.1, 599 aa)
- CysS, Cysteinyl-tRNA synthetase (COG0215; EC 6.1.1.16): WKK_RS03185 (WP_013989429.1, 471 aa)
- GatA, Asp-tRNAAsn/Glu-tRNAGln amidotransferase A subunit or related amidase (COG0154; EC 6.3.5.7): WKK_RS05605 (WP_013989741.1, 485 aa)
- GatB, Asp-tRNAAsn/Glu-tRNAGln amidotransferase B subunit (COG0064): WKK_RS05610 (WP_013989742.1, 479 aa)
- GatC, Asp-tRNAAsn/Glu-tRNAGln amidotransferase C subunit (COG0721): WKK_RS05600 (WP_013989740.1, 103 aa)
- GlyS, Glycyl-tRNA synthetase beta subunit (COG0751; EC 6.1.1.14): WKK_RS06225 (WP_013989795.1, 690 aa)
- GlyQ, Glycyl-tRNA synthetase alpha subunit (COG0752; EC 6.1.1.14): WKK_RS06220 (WP_013989794.1, 308 aa)
- HisS, Histidyl-tRNA synthetase (COG0124; EC 6.1.1.21): WKK_RS05915 (WP_006845179.1, 442 aa)
- IleS, Isoleucyl-tRNA synthetase (COG0060; EC 6.1.1.5): WKK_RS01145 (WP_013989184.1, 931 aa)
- LeuS, Leucyl-tRNA synthetase (COG0495; EC 6.1.1.4): WKK_RS02990 (WP_013989407.1, 805 aa)
- LysU, Lysyl-tRNA synthetase (class II) (COG1190; EC 6.1.1.6): WKK_RS04160 (WP_006844862.1, 494 aa)
- MetG, Methionyl-tRNA synthetase (COG0143; EC 6.1.1.10): WKK_RS03890 (WP_013989533.1, 674 aa)
- PheS, Phenylalanyl-tRNA synthetase alpha subunit (COG0016; EC 6.1.1.20): WKK_RS04700 (WP_013989625.1, 347 aa)
- PheT, Phenylalanyl-tRNA synthetase beta subunit (COG0072; EC 6.1.1.20): WKK_RS04705 (WP_013989626.1, 807 aa)
- ProS, Prolyl-tRNA synthetase (COG0442; EC 6.1.1.15): WKK_RS04890 (WP_013989649.1, 573 aa)
- SerS, Seryl-tRNA synthetase (COG0172; EC 6.1.1.11): WKK_RS02845 (WP_013989391.1, 425 aa)
- TrpS, Tryptophanyl-tRNA synthetase (COG0180; EC 6.1.1.2): WKK_RS02370 (WP_013989336.1, 338 aa)
- TyrS, Tyrosyl-tRNA synthetase (COG0162; EC 6.1.1.1): WKK_RS05005 (WP_013989664.1, 417 aa)
- ThrS, Threonyl-tRNA synthetase (COG0441; EC 6.1.1.3): WKK_RS05560 (WP_013989732.1, 649 aa)
- ValS, Valyl-tRNA synthetase (COG0525; EC 6.1.1.9): WKK_RS01580 (WP_013989235.1, 885 aa)
Not found in this genome: GRS1 (COG0423), LysS (COG1384), SepRS (COG2024)
